Otud7b
Organism: Rattus norvegicus (translated from human by orthology)
Evidence: text mining, prediction, high-throughput screens or automatic expansion of pathway diagrams; not curated as such by hand
Identifier: A0A0G2K5N0

Text-mined or predicted regulation:
1. A6JJR8 acts on Otud7b [NetworKIN; PMID 17570479]
2. Prkcb (Protein kinase C beta type) acts on Otud7b [NetworKIN; PMID 17570479]
3. Transcription factors without a cited paper, each regulates transcription of Otud7b: A0A8I5ZMQ8, E2f4, Egr1, Fos, Foxa1, Gata3, Hnf4a, Runx1, Tal1, Tfap2c [PAZAR, DoRothEA confidence D]; A6IQQ6, Rxra, Satb1 [ReMap, DoRothEA confidence D]; A6JL60, Pax5 [ENCODE-proximal]; Esr1 [ENCODE-proximal, PAZAR, DoRothEA confidence D]; Mitf [ARACNe-GTEx, PAZAR, ReMap, DoRothEA confidence B]